A KEGG organism pathway
Organism: Candidatus Fukatsuia symbiotica (Prokaryotes > Bacteria > Enterobacteria > Fukatsuia)
Projected from a reference pathway through KEGG orthologs, so not all of it need apply to this organism.

Reactions
- Phosphoenolpyruvate <=> 3-Phosphonopyruvate (R00661, EC 5.4.2.9). Catalysed by phosphoenolpyruvate phosphomutase: aepX (CCS41_00895).
- 3-Phosphonopyruvate => Phosphonoacetaldehyde. 3-Phosphonopyruvate <=> Phosphonoacetaldehyde + CO2 (R04053, EC 4.1.1.82). Catalysed by phosphonopyruvate decarboxylase: aepY (CCS41_00900).
- 2-Aminoethylphosphonate => Phosphonoacetaldehyde. 2-Aminoethylphosphonate + Pyruvate <=> Phosphonoacetaldehyde + L-Alanine (R04152, EC 2.6.1.37). Catalysed by 2-aminoethylphosphonate-pyruvate transaminase: CCS41_00905.
- N-Trimethyl-2-aminoethylphosphonate => CMP-N-trimethyl-2-aminoethylphosphonate. CTP + N-Trimethyl-2-aminoethylphosphonate <=> Diphosphate + CMP-N-trimethyl-2-aminoethylphosphonate (R02590, EC 2.7.7.15). Catalysed by choline-phosphate cytidylyltransferase: CCS41_00595.

This pathway is Phosphonate and phosphinate metabolism - Candidatus Fukatsuia symbiotica.
KEGG pathway fsm00440
Class: Metabolism > Metabolism of other amino acids

Natural products containing carbon-phosphorous bonds, so-called C-P compounds, are derivatives of phosphonate and phosphinate with substitution of alkyl group for hydrogen of phosphorus-hydrogen bonds. C-P compounds have been found in many organisms, but only protists and bacteria, mostly Actinobacteria, have biosynthetic capacity. A common reaction in the biosynthetic pathway is C-P bond forming reaction from phosphoenolpyruvate (PEP) to phosphonopyruvate (PnPy) catalyzed by PEP phosphomutase. 2-Aminoethylphosphonate (AEP) is the most abundant C-P compound in the natural world. AEP derivatives include phosphonoprotein, phosphonoglycan, and phosphonolipid. Other known C-P compounds are bioactive substances used in medicine (antibiotics) and agriculture (herbicide) such as fosfomycin, FR-33289, rhizocticin, and bialaphos.
